A KEGG organism pathway
Organism: Macaca thibetana thibetana (Pere David's macaque) (Eukaryotes > Animals > Mammals > Primates)
The steps and any description are KEGG's general ones. This genome's genes are matched to them by orthology.

Interactions and regulation (reference wiring, genes placed by orthology)
CD80/CD86 activates CD28 and CTLA4.
VEGFA activates FLT1.
ANGPT1 binds TEK.
126952222 [MHC2] group (126952222 [MHC2], 126952695 [MHC2], 126952697 [MHC2], 126952698 [MHC2], 126952699 [MHC2], 126952700 [MHC2], 126952701 [MHC2], 126952702 [MHC2], 126952777 [MHC2], 126952785 [MHC2], 126952790 [MHC2], 126952792 [MHC2], 126952793 [MHC2], 126952833 [MHC2]) activates 126958307 [TRAV]/126951109 [TRBV].
ITGAL/ITGB2 binds ICAM1.
TLR2/TLR4 indirectly activates JUN/FOS.
TNFSF11 activates TNFRSF11A.

Genes
CTSL (126937495): procathepsin L [K01365; EC 3.4.22.15]
126937500: LOW QUALITY PROTEIN: putative inactive cathepsin L-like protein CTSL3P [K01365; EC 3.4.22.15]
126950754: procathepsin L-like [K01365; EC 3.4.22.15]
126962620: LOW QUALITY PROTEIN: procathepsin L-like [K01365; EC 3.4.22.15]
CTSK (126932254): cathepsin K isoform X1 [K01371; EC 3.4.22.38]
MMP1 (126936364): interstitial collagenase [K01388; EC 3.4.24.7]
MMP3 (126936369): stromelysin-1 [K01394; EC 3.4.24.17]
ATP6V1H (126961417): V-type H+-transporting ATPase subunit H [K02144]
ATP6V1A (126947782): V-type H+-transporting ATPase subunit A [K02145; EC 7.1.2.2]
126955010: V-type H+-transporting ATPase subunit A [K02145; EC 7.1.2.2]
ATP6V0D1 (126944029): V-type H+-transporting ATPase subunit d [K02146]
ATP6V0D2 (126961171): V-type H+-transporting ATPase subunit d [K02146]
ATP6V1B1 (126934029): V-type H+-transporting ATPase subunit B [K02147]
ATP6V1B2 (126961447): V-type H+-transporting ATPase subunit B [K02147]
ATP6V1C2 (126933787): V-type H+-transporting ATPase subunit C [K02148]
ATP6V1C1 (126960887): V-type H+-transporting ATPase subunit C [K02148]
ATP6V1D (126958659): V-type H+-transporting ATPase subunit D [K02149]
ATP6V1E1 (126929711): V-type H+-transporting ATPase subunit E [K02150]
ATP6V1E2 (126933977): V-type H+-transporting ATPase subunit E [K02150]
126935228: V-type H+-transporting ATPase subunit E [K02150]
126930200: V-type H+-transporting ATPase subunit F [K02151]
ATP6V1F (126951162): V-type H+-transporting ATPase subunit F [K02151]
126929766: V-type H+-transporting ATPase subunit G [K02152]
ATP6V1G1 (126937541): V-type H+-transporting ATPase subunit G [K02152]
ATP6V1G3 (126939740): V-type H+-transporting ATPase subunit G [K02152]
126952322: V-type H+-transporting ATPase subunit G [K02152]
ATP6V1G2 (126953173): V-type H+-transporting ATPase subunit G [K02152]
126958612: V-type H+-transporting ATPase subunit G [K02152]
126958613: V-type H+-transporting ATPase subunit G [K02152]
126947683: V-type H+-transporting ATPase subunit e [K02153]
126948546: V-type H+-transporting ATPase subunit e [K02153]
ATP6V0E2 (126951639): V-type H+-transporting ATPase subunit e [K02153]
ATP6V0E1 (126956386): V-type H+-transporting ATPase subunit e [K02153]
ATP6V0A2 (126930608): V-type H+-transporting ATPase subunit a [K02154]
TCIRG1 (126935338): V-type H+-transporting ATPase subunit a [K02154]
ATP6V0A1 (126938425): V-type H+-transporting ATPase subunit a [K02154]
ATP6V0A4 (126951135): V-type H+-transporting ATPase subunit a [K02154]
ATP6V0C (126944767): V-type H+-transporting ATPase 16kDa proteolipid subunit [K02155]
126952430: V-type H+-transporting ATPase 16kDa proteolipid subunit [K02155]
TNF (126953141): tumor necrosis factor isoform X1 [K03156]
LTB (126953135): lymphotoxin-beta isoform X1 [K03157]
ATP6V0B (126960748): V-type H+-transporting ATPase 21kDa proteolipid subunit [K03661]
ATP6AP1 (126945464): V-type proton ATPase subunit S1 [K03662]
FOS (126959543): protein c-Fos [K04379]
IL1A (126933365): interleukin-1 alpha isoform X1 [K04383]
JUN (126962798): transcription factor AP-1 [K04448]
IL1B (126933366): interleukin-1 beta [K04519]
IFNG (126930989): interferon gamma [K04687]
FLT1 (126940714): FMS-like tyrosine kinase 1 [K05096; EC 2.7.10.1]
TEK (126937984): angiopoietin-1 receptor isoform X1 [K05121; EC 2.7.10.1]
TNFRSF11A (126941005): tumor necrosis factor receptor superfamily member 11A [K05147]
PTH (126936254): parathyroid hormone isoform X1 [K05261]
IL6 (126950025): interleukin-6 isoform X1 [K05405]
126939308: C-C motif chemokine 3-like 1 isoform X1 [K05408]
126939310: C-C motif chemokine 3-like 1 [K05408]
126939314: C-C motif chemokine 3 isoform X1 [K05408]
CD80 (126947748): T-lymphocyte activation antigen CD80 [K05412]
CD86 (126949219): T-lymphocyte activation antigen CD86 isoform X1 [K05413]
IL23A (126931219): interleukin-23 subunit alpha isoform X1 [K05426]
CSF2 (126956025): granulocyte-macrophage colony-stimulating factor [K05427]
IL15 (126954296): interleukin-15 isoform X1 [K05433]
VEGFA (126952424): vascular endothelial growth factor A isoform X1 [K05448]
CSF1 (126929640): macrophage colony-stimulating factor 1 [K05453]
ANGPT1 (126961624): angiopoietin-1 isoform X1 [K05465]
TNFSF11 (126940380): tumor necrosis factor ligand superfamily member 11 [K05473]
TNFSF13 (126939762): tumor necrosis factor ligand superfamily member 13 isoform X1 [K05475]
TNFSF13B (126940861): tumor necrosis factor ligand superfamily member 13B [K05476]
IL18 (126935802): interleukin-18 isoform X1 [K05482]
IL17A (126953695): interleukin-17A [K05489]
CXCL2 (126954905): C-X-C motif chemokine 2 [K05505]
126954911: growth-regulated alpha protein-like [K05505]
CXCL1 (126954917): growth-regulated alpha protein [K05505]
126955314: growth-regulated alpha protein-like [K05505]
126954434: C-X-C motif chemokine 5-like [K05506]
126954435: C-X-C motif chemokine 5-like [K05506]
126954442: C-X-C motif chemokine 5-like [K05506]
CXCL6 (126954915): C-X-C motif chemokine 6 [K05506]
ITGAL (126944173): integrin alpha-L [K05718]
ITGB2 (126950616): integrin beta-2 isoform X1 [K06464]
CD28 (126932199): T-cell-specific surface glycoprotein CD28 isoform X1 [K06470]
ICAM1 (126942602): intercellular adhesion molecule 1 [K06490]
CTLA4 (126932198): cytotoxic T-lymphocyte protein 4 isoform X1 [K06538]
126952222: MHC class II antigen [K06752]
126952695: MHC class II antigen [K06752]
126952697: MHC class II antigen [K06752]
126952698: MHC class II antigen [K06752]
126952699: MHC class II antigen [K06752]
126952700: MHC class II antigen [K06752]
126952701: MHC class II antigen [K06752]
126952702: MHC class II antigen [K06752]
126952777: MHC class II antigen [K06752]
126952785: MHC class II antigen [K06752]
126952790: MHC class II antigen [K06752]
126952792: MHC class II antigen [K06752]
126952793: MHC class II antigen [K06752]
126952833: MHC class II antigen [K06752]
CXCL8 (126954919): interleukin-8 [K10030]
126962810: stromal cell-derived factor 1 isoform X1 [K10031]
TLR2 (126955690): toll-like receptor 2 [K10159]
TLR4 (126936830): toll-like receptor 4 isoform X1 [K10160]
126958307: T cell receptor alpha chain V region [K10784]
126951109: T-cell receptor beta chain V region [K10785]
CCL5 (126939528): C-C motif chemokine 5 [K12499]
TGFB1 (126941768): transforming growth factor beta-1 proprotein isoform X1 [K13375]
TGFB2 (126948495): transforming growth factor beta-2 proprotein isoform X1 [K13376]
TGFB3 (126959539): transforming growth factor beta-3 proprotein [K13377]
ACP5 (126942714): tartrate-resistant acid phosphatase type 5 [K14379; EC 3.1.3.2]
CCL2 (126939582): C-C motif chemokine 2 [K14624]
CCL20 (126932879): C-C motif chemokine 20 isoform X1 [K14625]

This pathway is Rheumatoid arthritis - Macaca thibetana thibetana (Pere David's macaque).
KEGG pathway mthb05323
Class: Human Diseases > Immune disease
